One subsystem of Gut microbiome atlas model msp_1095, a genome-scale metabolic model of unclassified Candidatus Gastranaerophilales (metagenomic species pangenome msp_1095): 3 reactions.
The model file names no subsystems; reactions are grouped by the subsystem or pathway that their identifiers have in BiGG, VMH, KEGG or MetaCyc, so a group may be only a fragment of its pathway.

1. rxn07804, EC 1.-.-.-
   2 NADPH + 2 H+ + Trinitrotoluene → H2O + 2 NADP + 4-Hydroxylamino-2,6-dinitrotoluene  (cytosol)

2. rxn07807, EC 1.-.-.-
   2 NADH + 2 H+ + Trinitrotoluene → H2O + 2 NAD + 4-Hydroxylamino-2,6-dinitrotoluene  (cytosol)

3. rxn07832, EC 1.-.-.-
   2 NADH + 2 H+ + Trinitrotoluene ⇌ H2O + 2 NAD + 2-Hydroxylamino-4,6-dinitrotoluene  (cytosol)

Subsystem: Nitrotoluene degradation